Butanoate metabolism in Pseudoruegeria marinistellae SF 16
Subsystem of EMBL GEMs Pseudoruegeria marinistellae SF 16, a genome-scale metabolic model of Pseudoruegeria marinistellae SF 16. It holds 5 reactions and 4 genes.
The model file names no subsystems; reactions are grouped by the subsystem or pathway that their identifiers have in BiGG, VMH, KEGG or MetaCyc, so a group may be only a fragment of its pathway.

reaction | equation | compartment | EC | gene rule | PMID
ACTD: Acetoin dehydrogenase | Nicotinamide adenine dinucleotide + R Acetoin → H+ + Nicotinamide adenine dinucleotide - reduced + Diacetyl | cytosol | 1.1.1.303 | WP_068113899.1 | -
ACTDa: Acetoin dehydrogenase | Nicotinamide adenine dinucleotide phosphate + R Acetoin → H+ + Nicotinamide adenine dinucleotide phosphate - reduced + Diacetyl | cytosol | - | WP_068113899.1 | -
BUTKr: Butyrate kinase | ATP + Butyrate (n-C4:0) → ADP + Butanoyl phosphate | cytosol | 2.7.2.7 | - | -
PBUTT: Phosphate butyryltransferase | Butanoyl-CoA + Phosphate ⇌ Coenzyme A + Butanoyl phosphate | cytosol | 2.3.1.19 | WP_068113073.1 | -
HCO3E: HCO3 equilibration reaction | CO2 + H2O ⇌ H+ + Bicarbonate | cytosol | 4.2.1.1 | WP_068118234.1 or WP_068119386.1 (can also be spontaneous) | -